Pathway: ABC transporters - Shewanella mangrovisoli
KEGG pathway smay02010
Organism: Shewanella mangrovisoli (Prokaryotes > Bacteria > other Gammaproteobacteria > Shewanella)
Derived from the reference map by orthology, which does not show that the pathway is active here.
Class: Environmental Information Processing > Membrane transport

The ATP-binding cassette (ABC) transporters form one of the largest known protein families, and are widespread in bacteria, archaea, and eukaryotes. They couple ATP hydrolysis to active transport of a wide variety of substrates such as ions, sugars, lipids, sterols, peptides, proteins, and drugs. The structure of a prokaryotic ABC transporter usually consists of three components; typically two integral membrane proteins each having six transmembrane segments, two peripheral proteins that bind and hydrolyze ATP, and a periplasmic (or lipoprotein) substrate-binding protein. Many of the genes for the three components form operons as in fact observed in many bacterial and archaeal genomes. On the other hand, in a typical eukaryotic ABC transporter, the membrane spanning protein and the ATP-binding protein are fused, forming a multi-domain protein with the membrane-spanning domain (MSD) and the nucleotide-binding domain (NBD).

[Interactions and regulation (reference wiring, genes placed by orthology)]
* Sulfate/Thiosulfate is linked to the complex of K0H60_16010 [cysA] + cysW + cysT + cysP (relation type not given).
* Orthophosphate is linked to the complex of pstB + pstA + K0H60_13775 [pstC] + K0H60_14485 [pstS] (relation type not given).
* Tungstate is linked to the complex of K0H60_20395 [tupC] + K0H60_20390 [tupB] + K0H60_20385 [tupA] (relation type not given).
* Sodium cation is linked to the complex of K0H60_00585 [natA] + K0H60_00580 [natB] (relation type not given).
* Fe3+ is linked to the complex of K0H60_17620 [afuC] + K0H60_17625 [afuB] + K0H60_17630 [afuA] (relation type not given).
* Molybdate is linked to the complex of K0H60_17780 [modF] + modC/K0H60_01715 [modC] + modB + modA/K0H60_03650 [modA] (relation type not given).
* Lipoprotein is linked to the complex of lolD + lolE/K0H60_11420 [lolC_E_F] (relation type not given).
* Putrescine is linked to the complex of K0H60_15490 [potI] + potA + K0H60_15505 [potF] + K0H60_15495 [potH] (relation type not given).
* L-Arginine/L-Lysine/L-Histidine is linked to the complex of K0H60_04695 [artP] + K0H60_04690 [artQ] + K0H60_04685 [artR] (relation type not given).
* Lipopolysaccharide is linked to the complex of lptB + lptG + lptF (relation type not given).
* Heme is linked to the complex of ccmA + ccmB + K0H60_01445 [ccmC] (relation type not given).
* Betaine/Choline/L-Proline is linked to K0H60_12510 [proX] (relation type not given).
* Phospholipid is linked to the complex of mlaF + mlaE + K0H60_03725 [mlaC] + mlaD + K0H60_03730 [mlaB] (relation type not given).
* Vitamin B12 is linked to K0H60_16420 [btuF] (relation type not given).
* AI-2/D-Ribose/D-Xylose is linked to K0H60_04660 [rbsB] (relation type not given).
* D-Galactofuranose is linked to the complex of K0H60_10465 [ytfQ] + K0H60_10470 [ytfR] + yjfF/K0H60_10475 [ytfT] (relation type not given).
* Biotin is linked to K0H60_20340 [ecfT] (relation type not given).

[Genes]
* cysP (K0H60_15995): thiosulfate ABC transporter substrate-binding protein CysP [K02048]
* cysT (K0H60_16000): sulfate/thiosulfate ABC transporter permease CysT [K02046]
* cysW (K0H60_16005): sulfate ABC transporter permease subunit CysW [K02047]
* K0H60_16010: TOBE-like domain-containing protein [K02045; EC 7.3.2.3]
* K0H60_20385: substrate-binding domain-containing protein [K05772]
* K0H60_20390: ABC transporter permease [K05773]
* K0H60_20395: energy-coupling factor ABC transporter ATP-binding protein [K06857; EC 7.3.2.6]
* modA (K0H60_01705): molybdate ABC transporter substrate-binding protein [K02020]
* K0H60_03650: molybdate ABC transporter substrate-binding protein [K02020]
* modA (K0H60_04005): molybdate ABC transporter substrate-binding protein [K02020]
* modB (K0H60_01710): molybdate ABC transporter permease subunit [K02018]
* modB (K0H60_04000): molybdate ABC transporter permease subunit [K02018]
* K0H60_01715: ABC transporter ATP-binding protein [K02017; EC 7.3.2.5]
* modC (K0H60_03995): molybdenum ABC transporter ATP-binding protein ModC [K02017; EC 7.3.2.5]
* K0H60_17780: ATP-binding cassette domain-containing protein [K05776]
* K0H60_17630: Fe(3+) ABC transporter substrate-binding protein [K02012]
* K0H60_17625: iron ABC transporter permease [K02011]
* K0H60_17620: ABC transporter ATP-binding protein [K02010; EC 7.2.2.7]
* K0H60_15505: polyamine ABC transporter substrate-binding protein [K11073]
* K0H60_15490: ABC transporter permease subunit [K11074]
* K0H60_15495: ABC transporter permease subunit [K11075]
* potA (K0H60_15500): polyamine ABC transporter ATP-binding protein [K11076; EC 7.6.2.16]
* K0H60_12510: glycine betaine ABC transporter substrate-binding protein [K02002]
* K0H60_03725: ABC transporter substrate-binding protein [K07323]
* mlaD (K0H60_03720): outer membrane lipid asymmetry maintenance protein MlaD [K02067]
* mlaE (K0H60_03715): lipid asymmetry maintenance ABC transporter permease subunit MlaE [K02066]
* K0H60_03730: STAS domain-containing protein [K07122]
* mlaF (K0H60_03710): phospholipid ABC transporter ATP-binding protein MlaF [K02065]
* K0H60_04660: sugar-binding protein [K10439]
* K0H60_10465: ABC transporter substrate-binding protein [K23508]
* K0H60_10475: ABC transporter permease [K23509]
* yjfF (K0H60_10480): sugar ABC transporter permease YjfF [K23509]
* K0H60_10470: sugar ABC transporter ATP-binding protein [K10820; EC 7.5.2.9]
* K0H60_14485: phosphate ABC transporter substrate-binding protein PstS family protein [K02040]
* K0H60_13775: ABC transporter permease subunit [K02037]
* pstA (K0H60_13770): phosphate ABC transporter permease PstA [K02038]
* pstB (K0H60_13765): phosphate ABC transporter ATP-binding protein PstB [K02036; EC 7.3.2.1]
* K0H60_04695: basic amino acid ABC transporter substrate-binding protein [K23059]
* K0H60_04690: amino acid ABC transporter permease [K17077]
* K0H60_04685: amino acid ABC transporter ATP-binding protein [K23060; EC 7.4.2.1]
* sapA (K0H60_13365): peptide ABC transporter substrate-binding protein SapA [K19226]
* K0H60_13370: ABC transporter permease [K19227]
* K0H60_13375: ABC transporter permease subunit [K19228]
* K0H60_13380: ATP-binding cassette domain-containing protein [K19229]
* K0H60_13385: ATP-binding cassette domain-containing protein [K19230]
* K0H60_16420: cobalamin-binding protein [K06858]
* K0H60_20340: energy-coupling factor transporter transmembrane protein EcfT [K16785]
* K0H60_00580: ABC transporter permease [K09696]
* K0H60_00585: ATP-binding cassette domain-containing protein [K09697; EC 7.2.2.4]
* lolE (K0H60_11410): lipoprotein-releasing ABC transporter permease subunit LolE [K09808]
* K0H60_11420: lipoprotein-releasing ABC transporter permease subunit [K09808]
* lolD (K0H60_11415): lipoprotein-releasing ABC transporter ATP-binding protein LolD [K09810; EC 7.6.2.-]
* ccmD (K0H60_01440): heme exporter protein CcmD [K02196]
* K0H60_01445: heme ABC transporter permease [K02195]
* ccmB (K0H60_01450): heme exporter protein CcmB [K02194]
* ccmA (K0H60_01455): cytochrome c biogenesis heme-transporting ATPase CcmA [K02193; EC 7.6.2.5]
* lptF (K0H60_15055): LPS export ABC transporter permease LptF [K07091]
* lptG (K0H60_15050): LPS export ABC transporter permease LptG [K11720]
* lptB (K0H60_03685): LPS export ABC transporter ATP-binding protein [K06861; EC 7.5.2.5]
* K0H60_02810: ABC transporter permease [K19341]
* K0H60_02805: ABC transporter ATP-binding protein [K19340]
* ftsX (K0H60_19830): permease-like cell division protein FtsX [K09811]
* ftsE (K0H60_19835): cell division ATP-binding protein FtsE [K09812]
* msbA (K0H60_13055): lipid [K11085; EC 7.5.2.6]
* K0H60_17675: ABC transporter ATP-binding protein/permease [K24821]
* K0H60_07415: ABC transporter ATP-binding protein/permease [K18893]
* K0H60_02210: type I secretion system permease/ATPase [K12541]
* cydC (K0H60_04345): cysteine/glutathione ABC transporter ATP-binding protein/permease CydC [K16012]
* cydD (K0H60_04340): cysteine/glutathione ABC transporter permease/ATP-binding protein CydD [K16013]
* K0H60_17300: MacB family efflux pump subunit [K05685; EC 7.6.2.-]
